# Inositol phosphate metabolism - Polynucleobacter tropicus
KEGG pathway ptrp00562
Organism: Polynucleobacter tropicus (Prokaryotes > Bacteria > Betaproteobacteria > Polynucleobacter)
The steps and any description are KEGG's general ones. This genome's genes are matched to them by orthology.
Class: Metabolism > Carbohydrate metabolism

## Reactions
1D-myo-Inositol 3-phosphate => myo-Inositol. 1D-myo-Inositol 3-phosphate + H2O <=> myo-Inositol + Orthophosphate (R01187, EC 3.1.3.25). Catalysed by myo-inositol-1(or 4)-monophosphatase: DCO17_05760.
Inositol 1-phosphate => myo-Inositol. Inositol 1-phosphate + H2O <=> myo-Inositol + Orthophosphate (R01185, EC 3.1.3.25). Catalysed by myo-inositol-1(or 4)-monophosphatase: DCO17_05760.
3-Oxopropanoate => Acetyl-CoA. 3-Oxopropanoate + CoA + NAD+ <=> Acetyl-CoA + CO2 + NADH + H+ (R00705, EC 1.2.1.18, 1.2.1.27). Catalysed by malonate-semialdehyde dehydrogenase (acetylating) / methylmalonate-semialdehyde dehydrogenase: mmsA (DCO17_04845).
3-Oxopropanoate => Acetyl-CoA. 3-Oxopropanoate + CoA + NADP+ <=> Acetyl-CoA + CO2 + NADPH + H+ (R00706, EC 1.2.1.18). Catalysed by malonate-semialdehyde dehydrogenase (acetylating) / methylmalonate-semialdehyde dehydrogenase: mmsA.
Glycerone phosphate => D-Glyceraldehyde 3-phosphate. D-Glyceraldehyde 3-phosphate <=> Glycerone phosphate (R01015, EC 5.3.1.1). Catalysed by triosephosphate isomerase (TIM): DCO17_04750.
myo-Inositol 4-phosphate => myo-Inositol. myo-Inositol 4-phosphate + H2O <=> myo-Inositol + Orthophosphate (R01186, EC 3.1.3.25). Catalysed by myo-inositol-1(or 4)-monophosphatase: DCO17_05760.
